# Cell cycle organisation > mitosis and meiosis > meiotic recombination > DNA strand exchange > RAD51c-XRCC3 accessory DSB repair heterodimer

Organism: Cardamine hirsuta
Source: MapMan bin assignment (PLAZA 5.0)

Cell cycle organisation > mitosis and meiosis > meiotic recombination > DNA strand exchange > RAD51c-XRCC3 accessory DSB repair heterodimer > component RAD51C (1):
CARHR140490

Cell cycle organisation > mitosis and meiosis > meiotic recombination > DNA strand exchange > RAD51c-XRCC3 accessory DSB repair heterodimer > component XRCC3 (1):
CARHR271240

Identifier: 13.3.5.4.3
Parent bin: Cell cycle organisation > mitosis and meiosis > meiotic recombination > DNA strand exchange
Child terms with annotated genes: Cell cycle organisation > mitosis and meiosis > meiotic recombination > DNA strand exchange > RAD51c-XRCC3 accessory DSB repair heterodimer > component RAD51C (1); Cell cycle organisation > mitosis and meiosis > meiotic recombination > DNA strand exchange > RAD51c-XRCC3 accessory DSB repair heterodimer > component XRCC3 (1)
